Organism: Sulfurospirillum deleyianum DSM 6946. Proteins placed by automatic annotation (unreviewed entries).

Sub-pathway: UMP from uracil
Step 1 of 1: uracil phosphoribosyltransferase (EC 2.4.2.9). Genes: upp (Sdel_2194, D1B536)
  UMP + diphosphate = 5-phospho-alpha-D-ribose 1-diphosphate + uracil [RHEA:13017]

Pathway: UMP biosynthesis via salvage pathway (pyrimidine metabolism) in Sulfurospirillum deleyianum DSM 6946.
